Valine, leucine and isoleucine degradation in unclassified Bacteroidales (metagenomic species pangenome msp_1488)
Subsystem of Gut microbiome atlas model msp_1488, a genome-scale metabolic model of unclassified Bacteroidales (metagenomic species pangenome msp_1488). It holds 4 reactions.
The model file names no subsystems; reactions are grouped by the subsystem or pathway that their identifiers have in BiGG, VMH, KEGG or MetaCyc, so a group may be only a fragment of its pathway.

1. (R)-2-Methyl-3-oxopropanoyl-CoA CoA-carbonylmutase (rxn00602), EC 5.4.99.2
   L-methylmalonyl-CoA ⇌ Succinyl-CoA  (cytosol)

2. Propanoyl-CoA:carbon-dioxide ligase (ADP-forming) (rxn01355), EC 6.4.1.3
   ATP + Propionyl-CoA + H2CO3 → ADP + Phosphate + H+ + D-methylmalonyl-CoA  (cytosol)

3. (R)-2-Methyl-3-oxopropanoyl-CoA 2-epimerase (rxn01996), EC 5.1.99.1
   L-methylmalonyl-CoA ⇌ D-methylmalonyl-CoA  (cytosol)

4. 3-Methylbutanoyl-CoA:(acceptor) 2,3-oxidoreductase (rxn02866), EC 1.3.99.3, 1.3.99.10
   FADH2 + Dimethylacryloyl-CoA → FAD + Isovaleryl-CoA  (cytosol)